(S)-3-hydroxy-3-methylglutaryl-CoA degradation in Cavia porcellus

Class: Metabolic intermediate metabolism. Proteins placed by automatic annotation (unreviewed entries).

Sub-pathway: acetoacetate from (S)-3-hydroxy-3-methylglutaryl-CoA
Step 1 of 1: hydroxymethylglutaryl-CoA lyase (EC 4.1.3.4). Genes: Hmgcll1 (H0V797), Hmgcl (H0VCT8)
  (3S)-3-hydroxy-3-methylglutaryl-CoA = acetoacetate + acetyl-CoA [RHEA:24404]
